One subsystem of AGORA2 Subdoligranulum sp 4 3 54A2FAA, a genome-scale metabolic model of Subdoligranulum sp 4 3 54A2FAA, version 2.01: 16 reactions and 22 genes.

- Aminoacetaldehyde + Water + Nicotinamide adenine dinucleotide ⇌ Glycine + 2 proton + Nicotinamide adenine dinucleotide - reduced in the cytosol. aldehyde dehydrogenase (aminoacetaldehyde, nad[c]) (EC 1.2.1.3), encoded by HMPREF1032_RS19795. MetaNetX MNXR27865.
- Acetaldehyde + Coenzyme A + Nicotinamide adenine dinucleotide ⇌ Acetyl-CoA + proton + Nicotinamide adenine dinucleotide - reduced in the cytosol. acetaldehyde dehydrogenase (acetylating) (EC 1.2.1.10), encoded by HMPREF1032_RS20375. MetaNetX MNXR353.
- Acetyl-CoA + Carboxybiotin-carboxyl-carrier protein → Holocarboxylase (biotin covalent bound to Lys residue of apoC) + Malonyl-CoA in the cytosol. Acetyl-CoA:carbon-dioxide ligase (ADP-forming) (EC 6.4.1.2), encoded by HMPREF1032_RS16960 and HMPREF1032_RS16960. MetaNetX MNXR48676.
- Acetyl-CoA + Carbon dioxide + Reduced ferredoxin ⇌ Coenzyme A + Oxidized ferredoxin + proton + Pyruvate in the cytosol. Pyruvate-flavodoxin oxidoreductase (EC 1.2.7.-) (EC 1.2.7.1), encoded by HMPREF1032_RS06205. MetaNetX MNXR84837.
- Coenzyme A + Pyruvate → Acetyl-CoA + Formate in the cytosol. pyruvate formate lyase (EC 2.3.1.54), encoded by (HMPREF1032_RS06060 or HMPREF1032_RS11560 or HMPREF1032_RS11570 or HMPREF1032_RS20500) or (HMPREF1032_RS06055 or HMPREF1032_RS20505 or HMPREF1032_RS11575). MetaNetX MNXR4175.
- Acetyl-CoA + hydrogenphosphate ⇌ Acetyl phosphate + Coenzyme A in the cytosol. phosphotransacetylase (EC 2.3.1.8), no gene assigned. MetaNetX MNXR4502.
- Acetate + ATP ⇌ Acetyl phosphate + ADP in the cytosol. acetate kinase (EC 2.7.2.1), encoded by HMPREF1032_RS15770. MetaNetX MNXR390.
- D-Glyceraldehyde + proton + Nicotinamide adenine dinucleotide - reduced ⇌ Glycerol + Nicotinamide adenine dinucleotide in the cytosol. alcohol dehydrogenase (glycerol) (EC 1.1.1.1), encoded by HMPREF1032_RS16210 or HMPREF1032_RS13860 or HMPREF1032_RS20375 or HMPREF1032_RS15890. MetaNetX MNXR68334.
- butanol + Nicotinamide adenine dinucleotide ⇌ Butanal + proton + Nicotinamide adenine dinucleotide - reduced in the cytosol. alcohol dehydrogenase (butanol) (EC 1.1.1.-), encoded by unknown gene and HMPREF1032_RS20130. MetaNetX MNXR15352.
- 2 Ferricytochrome c + L-lactate → 2 Ferrocytochrome C + 2 proton + Pyruvate in the cytosol. L-Lactate dehydrogenase, irreversible, encoded by HMPREF1032_RS10485 or HMPREF1032_RS09475.
- L-lactate + Ubiquinone-8 → Pyruvate + Ubiquinol-8 in the cytosol. L-Lactate dehydrogenase (ubiquinone) (EC 1.1.2.3), encoded by HMPREF1032_RS09475 or HMPREF1032_RS10485. MetaNetX MNXR55668.
- L-lactate + Menaquinone 8 → Menaquinol 8 + Pyruvate in the cytosol. L-Lactate dehydrogenase (menaquinone) (EC 1.1.2.3), encoded by HMPREF1032_RS10485 or HMPREF1032_RS09475. MetaNetX MNXR69304.
- L-malate + Nicotinamide adenine dinucleotide phosphate → Carbon dioxide + Nicotinamide adenine dinucleotide phosphate - reduced + Pyruvate in the cytosol. Malic Enzyme (NADP) (EC 1.1.1.40), encoded by HMPREF1032_RS14685. Rhea 18256; KEGG R00216; MetaNetX MNXR101443.
- Dihydroxyacetone phosphate → methylglyoxal + hydrogenphosphate in the cytosol. Methylglyoxal Synthase (EC 4.2.3.3), encoded by HMPREF1032_RS01235. Rhea 17940; KEGG R01016; MetaNetX MNXR101551.
- Reduced glutathione + methylglyoxal → (R)-S-lactoylglutathionate(1-) in the cytosol. Lactoylglutathione Lyase (EC 4.4.1.5), encoded by HMPREF1032_RS03755. Rhea 19072; KEGG R02530; MetaNetX MNXR100355.
- Water + (R)-S-lactoylglutathionate(1-) → Reduced glutathione + proton + D-lactate in the cytosol. Hydroxyacylglutathione Hydrolase (EC 3.1.2.6), encoded by HMPREF1032_RS08455. Rhea 25248; KEGG R01736; MetaNetX MNXR100353.

Genes: HMPREF1032_RS19795, HMPREF1032_RS20375, HMPREF1032_RS16960, HMPREF1032_RS15770, HMPREF1032_RS16210, HMPREF1032_RS13860, HMPREF1032_RS15890, HMPREF1032_RS20130, HMPREF1032_RS08455, HMPREF1032_RS03755, HMPREF1032_RS10485, HMPREF1032_RS09475, HMPREF1032_RS14685, HMPREF1032_RS01235, HMPREF1032_RS06060, HMPREF1032_RS11560, HMPREF1032_RS11570, HMPREF1032_RS20500, HMPREF1032_RS06055, HMPREF1032_RS20505, HMPREF1032_RS11575, HMPREF1032_RS06205

Subsystem: Pyruvate metabolism